A KEGG organism pathway
Organism: Aeromicrobium erythreum (Prokaryotes > Bacteria > Actinomycetota > Aeromicrobium)
The steps and any description are KEGG's general ones. This genome's genes are matched to them by orthology.

Reaction sequence 1 (genes listed for only part of it):
Step 1: Phosphoenolpyruvate + D-Erythrose 4-phosphate => 2-Dehydro-3-deoxy-D-arabino-heptonate 7-phosphate. Phosphoenolpyruvate + D-Erythrose 4-phosphate + H2O <=> 2-Dehydro-3-deoxy-D-arabino-heptonate 7-phosphate + Orthophosphate (R01826, EC 2.5.1.54). Catalysed by 3-deoxy-7-phosphoheptulonate synthase: AERYTH_10635.
Step 2: 2-Dehydro-3-deoxy-D-arabino-heptonate 7-phosphate => 3-Dehydroquinate. 2-Dehydro-3-deoxy-D-arabino-heptonate 7-phosphate <=> 3-Dehydroquinate + Orthophosphate (R03083, EC 4.2.3.4). Catalysed by 3-dehydroquinate synthase: AERYTH_09715.
Step 3: 3-Dehydroquinate <=> 3-Dehydroshikimate. 3-Dehydroquinate <=> 3-Dehydroshikimate + H2O (R03084, EC 4.2.1.10). Catalysed by 3-dehydroquinate dehydratase II: AERYTH_15115.
Step 4: 3-Dehydroshikimate <=> Shikimate. Reaction R02413. No gene is listed for this step.
Step 5: Shikimate => Shikimate 3-phosphate. ATP + Shikimate <=> ADP + Shikimate 3-phosphate (R02412, EC 2.7.1.71). Catalysed by shikimate kinase: AERYTH_09720.
Step 6: Shikimate 3-phosphate <=> 5-O-(1-Carboxyvinyl)-3-phosphoshikimate. Phosphoenolpyruvate + Shikimate 3-phosphate <=> Orthophosphate + 5-O-(1-Carboxyvinyl)-3-phosphoshikimate (R03460, EC 2.5.1.19). Catalysed by 3-phosphoshikimate 1-carboxyvinyltransferase: AERYTH_06440.
Step 7: 5-O-(1-Carboxyvinyl)-3-phosphoshikimate => Chorismate. 5-O-(1-Carboxyvinyl)-3-phosphoshikimate <=> Chorismate + Orthophosphate (R01714, EC 4.2.3.5). Catalysed by chorismate synthase: AERYTH_09725.

Reaction sequence 2 (genes listed for only part of it):
Step 1: Chorismate => Anthranilate. Reaction R00985 or R00986. No gene is listed for this step.
Step 2: Anthranilate <=> N-(5-Phospho-D-ribosyl)anthranilate. N-(5-Phospho-D-ribosyl)anthranilate + Diphosphate <=> Anthranilate + 5-Phospho-alpha-D-ribose 1-diphosphate (R01073, EC 2.4.2.18). Catalysed by anthranilate phosphoribosyltransferase: AERYTH_10710.
Step 3: N-(5-Phospho-D-ribosyl)anthranilate <=> 1-(2-Carboxyphenylamino)-1-deoxy-D-ribulose 5-phosphate (R03509, EC 5.3.1.24). Catalysed by phosphoribosyl isomerase A: AERYTH_10425.
Step 4: 1-(2-Carboxyphenylamino)-1-deoxy-D-ribulose 5-phosphate <=> Indoleglycerol phosphate. 1-(2-Carboxyphenylamino)-1-deoxy-D-ribulose 5-phosphate <=> Indoleglycerol phosphate + CO2 + H2O (R03508, EC 4.1.1.48). Catalysed by indole-3-glycerol phosphate synthase: AERYTH_10355.
Step 5: Indoleglycerol phosphate <=> L-Tryptophan. L-Serine + Indoleglycerol phosphate <=> L-Tryptophan + D-Glyceraldehyde 3-phosphate + H2O (R02722, EC 4.2.1.20). Catalysed by tryptophan synthase alpha chain: AERYTH_10345; tryptophan synthase beta chain: AERYTH_10350.

Reaction sequence 3:
Step 1: Chorismate <=> Prephenate (R01715, EC 5.4.99.5). Catalysed by chorismate mutase: AERYTH_13905.
Step 2: Prephenate => Phenylpyruvate. Prephenate <=> Phenylpyruvate + H2O + CO2 (R01373, EC 4.2.1.51). Catalysed by prephenate dehydratase: AERYTH_04000.
Step 3: Phenylpyruvate <=> L-Phenylalanine. L-Phenylalanine + 2-Oxoglutarate <=> Phenylpyruvate + L-Glutamate (R00694, EC 2.6.1.9). Catalysed by histidinol-phosphate aminotransferase: AERYTH_10440, AERYTH_00515.

Reaction sequence 4:
Step 1: Chorismate <=> Prephenate. Reaction R01715 (AERYTH_13905), as in step 1 of reaction sequence 3.
Step 2: Prephenate <=> 3-(4-Hydroxyphenyl)pyruvate. Prephenate + NAD+ <=> 3-(4-Hydroxyphenyl)pyruvate + CO2 + NADH + H+ (R01728, EC 1.3.1.12). Catalysed by prephenate dehydrogenase: AERYTH_12290.
Step 3: 3-(4-Hydroxyphenyl)pyruvate <=> L-Tyrosine. L-Tyrosine + 2-Oxoglutarate <=> 3-(4-Hydroxyphenyl)pyruvate + L-Glutamate (R00734, EC 2.6.1.9). Catalysed by histidinol-phosphate aminotransferase: AERYTH_10440, AERYTH_00515.

Further reactions:
- L-Arogenate => L-Phenylalanine. L-Arogenate <=> L-Phenylalanine + H2O + CO2 (R00691, EC 4.2.1.51). Catalysed by prephenate dehydratase: AERYTH_04000.
- Indoleglycerol phosphate <=> Indole. Indoleglycerol phosphate <=> Indole + D-Glyceraldehyde 3-phosphate (R02340, EC 4.2.1.20). Catalysed by tryptophan synthase alpha chain: AERYTH_10345; tryptophan synthase beta chain: AERYTH_10350.
- Indole => L-Tryptophan. L-Serine + Indole <=> L-Tryptophan + H2O (R00674, EC 4.2.1.20). Catalysed by tryptophan synthase alpha chain: AERYTH_10345; tryptophan synthase beta chain: AERYTH_10350.
- L-Phenylalanine => L-Tyrosine. Tetrahydrobiopterin + L-Phenylalanine + Oxygen <=> Dihydrobiopterin + L-Tyrosine + H2O (R01795, EC 1.14.16.1). Catalysed by phenylalanine-4-hydroxylase: AERYTH_01875.

The pathway described above: Phenylalanine, tyrosine and tryptophan biosynthesis - Aeromicrobium erythreum
KEGG pathway aer00400
Class: Metabolism > Amino acid metabolism
